Pathway: Bacterial chemotaxis - Methanosarcina vacuolata
KEGG pathway mvc02030
Organism: Methanosarcina vacuolata (Prokaryotes > Archaea > Methanobacteriota > Methanosarcina)
Genes are placed on KEGG's reference pathway by orthology. The organism may not use every step.
Class: Cellular Processes > Cell motility

Interactions and regulation (reference wiring, genes placed by orthology)
  MSVAZ_3503 [cheA] activates MSVAZ_3500 [cheY]/MSVAZ_2204 [cheY] and MSVAZ_1296 [cheBR] by phosphorylation.
  MSVAZ_1296 [cheBR] activates and inhibits MSVAZ_3498 [mcp] by demethylation.
  MSVAZ_3498 [mcp] activates the complex of MSVAZ_3497 [cheW] + MSVAZ_3503 [cheA].
  MSVAZ_3504 [cheR]/MSVAZ_1296 [cheBR] activates and inhibits MSVAZ_3498 [mcp] by methylation.

Genes
  MSVAZ_3498: Methyl-accepting chemotaxis protein [K03406]
  MSVAZ_3503: Signal transduction histidine kinase CheA [K03407; EC 2.7.13.3]
  MSVAZ_3497: Positive regulator of CheA protein activity (CheW) [K03408]
  MSVAZ_3500: Chemotaxis regulator - transmits chemoreceptor signals to flagelllar motor components CheY [K03413]
  MSVAZ_2204: Chemotaxis regulator - transmits chemoreceptor signals to flagelllar motor components CheY [K03413]
  MSVAZ_1296: Chemotaxis protein methyltransferase CheR [K13924; EC 2.1.1.80, 3.1.1.61]
  MSVAZ_3504: Chemotaxis protein methyltransferase CheR [K00575; EC 2.1.1.80]
